Valine degradation

Organism: Brassica juncea
Source: Plant Reactome R-BJU-1119479; GO: L-valine catabolic process (GO:0006574)

Inferred computationally, by protein orthology, from the curated rice pathway; names of forms and residue numbers follow that pathway's proteins.

Parent pathway: Amino acid catabolism

Steps in order:

Reaction 1: Conversion of L-Val to KIV
Reaction: 2OG + L-Val => KIV + L-Glu
Location: mitochondrial matrix
Catalysed by: Homologues of Branched-chain amino acid aminotransferase, branched-chain-amino-acid:2-oxoglutarate transaminase activity (EC 2.6.1.42)
Where:
  2OG = 2-oxoglutarate(2-)
  L-Val = L-valine zwitterion
  KIV = 3-methyl-2-oxobutanoate
  L-Glu = L-glutamate(1-)
  Homologues of Branched-chain amino acid aminotransferase = any of BjuA08g02910S, BjuB03g56030S, BjuB07g04630S, BjuA06g36020S, BjuB05g11840S, BjuA03g22910S, BjuA08g28580S, BjuB03g56020S, BjuB07g04620S, BjuB04g29160S, BjuA05g25540S, BjuA08g28570S, BjuB04g29170S
Leads to: step 2

Reaction 2: Conversion of KIV to ISB-CoA
Reaction: CoA-SH + KIV + NAD+ => CO2 + ISB-CoA + NADH
Location: mitochondrial matrix
Catalysed by: 2-oxoisovalerate dehydrogenase, obsolete branched-chain alpha-keto acid dehydrogenase activity (EC 1.2.1.25)
Where:
  CoA-SH = coenzyme A(4-)
  ISB-CoA = isobutyryl-CoA(4-)
  2-oxoisovalerate dehydrogenase = complex of Homologues of 2-oxoisovalerate dehydrogenase alpha subunit, Homologues of Branched-chain alpha-keto acid decarboxylase E1 beta subunit
  Homologues of 2-oxoisovalerate dehydrogenase alpha subunit = any of BjuA08g24050S, BjuA03g54180S, BjuA06g27650S, BjuB08g57480S
  Homologues of Branched-chain alpha-keto acid decarboxylase E1 beta subunit = any of BjuA09g49100S, BjuA02g09610S
Leads to: step 3

Reaction 3: Conversion of ISB-CoA to MACR-CoA
Reaction: FAD + ISB-CoA => FADH2 + MACR-CoA
Location: mitochondrial matrix
Catalysed by: BjuA06g23960S, 3-methylbutanoyl-CoA dehydrogenase activity (EC 1.3.8.4)
Where:
  MACR-CoA = methacrylyl-CoA(4-)

Reaction 4: Conversion of 3-hydroxy-isobutyryl-CoA to 3-hydroxy-isobutyrate
Reaction: H2O + 3-hydroxy-isobutyryl-CoA => 3-hydroxy-isobutyrate + CoA-SH
Location: mitochondrial matrix
Catalysed by: Homologues of Hydroxyisobutyryl-CoA hydrolase, 3-hydroxyisobutyryl-CoA hydrolase activity (EC 3.1.2.4)
Where:
  3-hydroxy-isobutyryl-CoA = 3-hydroxy-2-methylpropanoyl-CoA
  3-hydroxy-isobutyrate = 3-hydroxyisobutyric acid
  Homologues of Hydroxyisobutyryl-CoA hydrolase = any of BjuA08g15490S, BjuB03g50460S
Leads to: step 5

Reaction 5: Conversion of 3-hydroxy-isobutyrate to methylmalonate-semialdehyde
Reaction: 3-hydroxy-isobutyrate + NAD+ => NADH + methylmalonate-semialdehyde
Location: mitochondrial matrix
Catalysed by: BjuA08g13100S [mitochondrial inner membrane], 3-hydroxyisobutyrate dehydrogenase activity (EC 1.1.1.31)
Where:
  methylmalonate-semialdehyde = (S)-methylmalonate semialdehyde

Members (23): BjuA02g09610S, BjuA03g22910S, BjuA03g54180S, BjuA05g25540S, BjuA06g23960S, BjuA06g27650S, BjuA06g36020S, BjuA08g02910S, BjuA08g13100S, BjuA08g15490S, BjuA08g24050S, BjuA08g28570S, BjuA08g28580S, BjuA09g49100S, BjuB03g50460S, BjuB03g56020S, BjuB03g56030S, BjuB04g29160S, BjuB04g29170S, BjuB05g11840S, BjuB07g04620S, BjuB07g04630S, BjuB08g57480S